One subsystem of 2094119.3 (emmamglass/ProbioticsAndWomensHealth), a genome-scale metabolic model of Mycobacterium basiliense: 4 reactions and 10 genes.
The model file names no subsystems; reactions are grouped by the subsystem or pathway that their identifiers have in BiGG, VMH, KEGG or MetaCyc, so a group may be only a fragment of its pathway.
Identifiers like mdu:MDUV_00200 are KEGG genes, often of other species, which seem to stand in for this genome's matching genes.

- 2,4-Diaminopentanoate + H2O + NADP <=> 2-Amino-4-oxopentanoate + NADPH + NH3 + H+ in the cytosol. D-Threo-2,4-Diaminopentanoate:Nadp+ Oxidoreductase(Deaminating) (EC 1.4.1.12), encoded by mdu:MDUV_00200 or mmi:MMAR_4582 or mpa:MAP_3576 or mmal:CKJ54_01475 or mmae:MMARE11_36480 or mli:MULP_03623 or mmi:MMAR_5250 or mmi:MMAR_4411.
- H2O + NAD + 2,4-Diaminopentanoate <=> NADH + NH3 + H+ + 2-Amino-4-oxopentanoate in the cytosol. D-threo-2,4-diaminopentanoate:NAD+ oxidoreductase (deaminating) (EC 1.4.1.12), encoded by mdu:MDUV_00200 or mmi:MMAR_4582 or mpa:MAP_3576 or mmal:CKJ54_01475 or mmae:MMARE11_36480 or mli:MULP_03623 or mmi:MMAR_5250 or mmi:MMAR_4411.
- D-Arginine + H2O + O2 => 2-Oxo-5-guanidinopentanoate + NH3 + H2O2 in the cytosol. D-Arginine:oxygen oxidoreductase (deaminating) (EC 1.4.3.3), encoded by mmi:MMAR_2477 or mkn:MKAN_00885.
- D-Ornithine + H2O + O2 => 2-Oxo-5-aminovalerate + NH3 + H2O2 in the cytosol. D-Ornithine:oxygen oxidoreductase (deaminating) (EC 1.4.3.3), encoded by mmi:MMAR_2477 or mkn:MKAN_00885.

Subsystem: D-Arginine and D-ornithine metabolism